Organism: Microbacterium lushaniae. Proteins placed by automatic annotation (unreviewed entries).

Member: anhydro-N-acetylmuramic acid kinase (EC 2.7.1.170). Genes: anmK (F6J85_01745, A0A5J6L0E6)
  1,6-anhydro-N-acetyl-beta-muramate + ATP + H2O = N-acetyl-D-muramate 6-phosphate + ADP + H(+) [RHEA:24952]

Pathway: peptidoglycan recycling (cell wall biogenesis) in Microbacterium lushaniae.
